Pathway: Tryptophan metabolism - Neisseria mucosa FDAARGOS_260
KEGG pathway nsi00380
Organism: Neisseria mucosa FDAARGOS_260 (Prokaryotes > Bacteria > Betaproteobacteria > Neisseria)
Derived from the reference map by orthology, which does not show that the pathway is active here.
Class: Metabolism > Amino acid metabolism

Reactions
* 3-Hydroxyanthranilate => Cinnavalininate. 2 3-Hydroxyanthranilate + 4 Oxygen <=> Cinnavalininate + 2 Superoxide + 2 Hydrogen peroxide + 2 H+ (R02670, EC 1.11.1.6). Catalysed by catalase: A6J88_00325.
* Indole-3-acetaldehyde => Indole-3-acetate. Indole-3-acetaldehyde + NAD+ + H2O <=> Indole-3-acetate + NADH + H+ (R02678, EC 1.2.1.3). Catalysed by aldehyde dehydrogenase (NAD+): A6J88_06175.
* (Indol-3-yl)acetamide => Indole-3-acetate. (Indol-3-yl)acetamide + H2O <=> Indole-3-acetate + Ammonia (R03096, EC 3.5.1.4). Catalysed by amidase: A6J88_02270.
* 2-Oxoadipate => Glutaryl-CoA. 2-Oxoadipate + CoA + NAD+ <=> Glutaryl-CoA + CO2 + NADH + H+ (R01933, EC 1.2.1.-). Catalysed by dihydrolipoyl dehydrogenase: lpdA (A6J88_12565), A6J88_13640, lpdA (A6J88_09450); 2-oxoglutarate dehydrogenase E2 component (dihydrolipoamide succinyltransferase): A6J88_12575.
* 5-Hydroxyindoleacetaldehyde => 5-Hydroxyindoleacetate. 5-Hydroxyindoleacetaldehyde + NAD+ + H2O <=> 5-Hydroxyindoleacetate + H+ + NADH (R04903, EC 1.2.1.3). Catalysed by aldehyde dehydrogenase (NAD+): A6J88_06175.
